A KEGG organism pathway
Organism: Saccharomyces paradoxus (Eukaryotes > Fungi > Ascomycetes > Saccharomycetes)
Projected from a reference pathway through KEGG orthologs, so not all of it need apply to this organism.

[Reactions]
CDP-choline => Phosphatidylcholine. CDP-choline + 1,2-Diacyl-sn-glycerol <=> CMP + Phosphatidylcholine (R01321, EC 2.7.8.2). Catalysed by diacylglycerol cholinephosphotransferase: SPAR_N01850.
Phosphatidate => 1,2-Diacyl-sn-glycerol. Phosphatidate + H2O <=> 1,2-Diacyl-sn-glycerol + Orthophosphate (R02239, EC 3.1.3.4). Catalysed by phosphatidate phosphatase LPIN: SPAR_M02800; diacylglycerol diphosphate phosphatase / phosphatidate phosphatase: SPAR_D04760, SPAR_D06790.
1,2-Diacyl-sn-glycerol => Phosphatidate. CTP + 1,2-Diacyl-sn-glycerol <=> CDP + Phosphatidate (R09944, EC 2.7.1.174). Catalysed by diacylglycerol kinase (CTP): SPAR_O04210.
Phosphatidylcholine => 1-Acyl-sn-glycero-3-phosphocholine. Phosphatidylcholine + H2O <=> 1-Acyl-sn-glycero-3-phosphocholine + Fatty acid (R01315, EC 3.1.1.4). Catalysed by TAG lipase / steryl ester hydrolase / phospholipase A2 / LPA acyltransferase: SPAR_K02920, SPAR_O02180.
1-Acyl-sn-glycero-3-phosphocholine => Phosphatidylcholine. Acyl-CoA + 1-Acyl-sn-glycero-3-phosphocholine <=> CoA + Phosphatidylcholine (R01318, EC 2.3.1.23). Catalysed by lysophospholipid acyltransferase: SPAR_O03020.
sn-Glycerol 3-phosphate <=> Glycerone phosphate. sn-Glycerol 3-phosphate + NAD+ <=> Glycerone phosphate + NADH + H+ (R00842, EC 1.1.1.8). Catalysed by glycerol-3-phosphate dehydrogenase (NAD+): SPAR_D02040, SPAR_O00930.
Acylglycerone phosphate => 1-Acyl-sn-glycerol 3-phosphate. 1-Acyl-sn-glycerol 3-phosphate + NADP+ <=> Acylglycerone phosphate + NADPH + H+ (R02756, EC 1.1.1.101). Catalysed by 1-acylglycerone phosphate reductase: SPAR_I00460.
1-Acyl-sn-glycerol 3-phosphate => Phosphatidate. Phosphatidate + CoA <=> 1-Acyl-sn-glycerol 3-phosphate + Acyl-CoA (R02241, EC 2.3.1.51). Catalysed by lysophosphatidate acyltransferase: SPAR_D01810; lysophospholipid acyltransferase: SPAR_O03020; TAG lipase / steryl ester hydrolase / phospholipase A2 / LPA acyltransferase: SPAR_K02920, SPAR_O02180; 1-acylglycerol-3-phosphate O-acyltransferase: SPAR_P03840.
sn-Glycerol 3-phosphate <=> Glycerone phosphate. sn-Glycerol 3-phosphate + FAD <=> Glycerone phosphate + FADH2 (R00848, EC 1.1.5.3). Catalysed by glycerol-3-phosphate dehydrogenase: SPAR_I00150.
sn-Glycerol 3-phosphate => 1-Acyl-sn-glycerol 3-phosphate. sn-Glycerol 3-phosphate + Acyl-CoA <=> 1-Acyl-sn-glycerol 3-phosphate + CoA (R00851, EC 2.3.1.15). Catalysed by glycerol-3-phosphate O-acyltransferase / dihydroxyacetone phosphate acyltransferase: SPAR_B00940, SPAR_K02710.
Phosphatidylethanolamine => 1-Acyl-sn-glycero-3-phosphoethanolamine. Phosphatidylethanolamine + H2O <=> 1-Acyl-sn-glycero-3-phosphoethanolamine + Fatty acid (R02053, EC 3.1.1.4). Catalysed by TAG lipase / steryl ester hydrolase / phospholipase A2 / LPA acyltransferase: SPAR_K02920, SPAR_O02180.
1-Acyl-sn-glycero-3-phosphoethanolamine => Phosphatidylethanolamine. Phosphatidylethanolamine + CoA <=> 1-Acyl-sn-glycero-3-phosphoethanolamine + Acyl-CoA (R04480, EC 2.3.1.23). Catalysed by lysophospholipid acyltransferase: SPAR_O03020.
Phosphatidylglycerol => 1,2-Diacyl-sn-glycerol + 1,2-Diacyl-sn-glycerol. Phosphatidylglycerol + H2O <=> 1,2-Diacyl-sn-glycerol + sn-Glycerol 3-phosphate (R02027, EC 3.1.4.-). Catalysed by phosphatidylglycerol phospholipase C: SPAR_P00700.
1-Acylglycerophosphoinositol => 1-Phosphatidyl-D-myo-inositol. Acyl-CoA + 1-Acylglycerophosphoinositol <=> CoA + 1-Phosphatidyl-D-myo-inositol (R09034, EC 2.3.1.-). Catalysed by lysophospholipid acyltransferase: SPAR_O03020.
1-Acyl-sn-glycero-3-phosphoserine => Phosphatidylserine. Acyl-CoA + 1-Acyl-sn-glycero-3-phosphoserine <=> CoA + Phosphatidylserine (R09035, EC 2.3.1.-). Catalysed by lysophospholipid acyltransferase: SPAR_O03020.
1-Acyl-sn-glycero-3-phosphoglycerol => Phosphatidylglycerol. Acyl-CoA + 1-Acyl-sn-glycero-3-phosphoglycerol <=> CoA + Phosphatidylglycerol (R09036, EC 2.3.1.-). Catalysed by lysophospholipid acyltransferase: SPAR_O03020.

Name of this pathway: Glycerophospholipid metabolism - Saccharomyces paradoxus
KEGG pathway spao00564
Class: Metabolism > Lipid metabolism

[Modules complete in this genome]
Phosphatidylcholine (PC) biosynthesis, choline => PC (M00090)
Phosphatidylcholine (PC) biosynthesis, PE => PC (M00091)
Phosphatidylethanolamine (PE) biosynthesis, ethanolamine => PE (M00092)
Phosphatidylethanolamine (PE) biosynthesis, PA => PS => PE (M00093)
